Protein pupylation in Streptomyces pacificus

Class: Protein modification. Proteins placed by automatic annotation (unreviewed entries).

Other members. Genes: pafA (SCWH03_32480, A0A6A0AX59)
